Organism: Bacterioplanoides SCSIO 12839, genome GCF_024397975.1 (Gammaproteobacteria); 12 of 12 orthologous groups of one pathway present.

- ArgA, N-acetylglutamate synthase (COG1246; EC 2.3.1.1): KFF03_RS00370 (WP_255858311.1, 444 aa), KFF03_RS12670 (WP_255857289.1, 141 aa)
  L-glutamate + acetyl-CoA = N-acetyl-L-glutamate + CoA + H(+)
- ArgJ, Glutamate N-acetyltransferase (ornithine transacetylase) (COG1364; EC 2.3.1.1;EC 2.3.1.35): KFF03_RS04720 (WP_255859241.1, 405 aa)
  L-glutamate + acetyl-CoA = N-acetyl-L-glutamate + CoA + H(+); N(2)-acetyl-L-ornithine + L-glutamate = N-acetyl-L-glutamate + L-ornithine
- ArgB, N-acetylglutamate kinase (COG0548; EC 2.7.2.8): KFF03_RS00370 (WP_255858311.1, 444 aa), KFF03_RS02160 (WP_255858635.1, 300 aa)
  N-acetyl-L-glutamate + ATP = N-acetyl-L-glutamyl 5-phosphate + ADP
- ArgC, N-acetyl-gamma-glutamylphosphate reductase (COG0002; EC 1.2.1.38): KFF03_RS01195 (WP_255858455.1, 348 aa)
  N-acetyl-L-glutamate 5-semialdehyde + phosphate + NADP(+) = N-acetyl-L-glutamyl 5-phosphate + NADPH + H(+)
- ArgD, Acetylornithine aminotransferase (COG0160; EC 2.6.1.11): KFF03_RS05220 (WP_255859429.1, 421 aa)
  N(2)-acetyl-L-ornithine + 2-oxoglutarate = N-acetyl-L-glutamate 5-semialdehyde + L-glutamate
- ArgD, Acetylornithine aminotransferase (COG4992; EC 2.6.1.11;EC 2.6.1.17): KFF03_RS04140 (WP_255859077.1, 397 aa)
  N(2)-acetyl-L-ornithine + 2-oxoglutarate = N-acetyl-L-glutamate 5-semialdehyde + L-glutamate; N-succinyl-(2S,6S)-2,6-diaminopimelate + 2-oxoglutarate = (S)-2-succinylamino-6-oxoheptanedioate + L-glutamate
- ArgE, Acetylornithine deacetylase (COG0624; EC 3.5.1.16): KFF03_RS00375 (WP_255858312.1, 397 aa), KFF03_RS08785 (WP_255860728.1, 387 aa)
  N(2)-acetyl-L-ornithine + H2O = L-ornithine + acetate
- CarA, Carbamoylphosphate synthase small subunit (COG0505; EC 6.3.5.5): KFF03_RS02980 (WP_255858802.1, 380 aa)
  hydrogencarbonate + L-glutamine + 2 ATP + H2O = carbamoyl phosphate + L-glutamate + 2 ADP + phosphate + 2 H(+)
- CarB, Carbamoylphosphate synthase large subunit (COG0458; EC 6.3.5.5): KFF03_RS02985 (WP_255858803.1, 1072 aa)
  hydrogencarbonate + L-glutamine + 2 ATP + H2O = carbamoyl phosphate + L-glutamate + 2 ADP + phosphate + 2 H(+)
- ArgF, Ornithine carbamoyltransferase (COG0078; EC 2.1.3.3): KFF03_RS04135 (WP_255859076.1, 302 aa)
  carbamoyl phosphate + L-ornithine = L-citrulline + phosphate + H(+)
- ArgG, Argininosuccinate synthase (COG0137; EC 6.3.4.5): KFF03_RS12955 (WP_255857344.1, 405 aa)
  L-citrulline + L-aspartate + ATP = 2-(N(omega)-L-arginino)succinate + AMP + diphosphate + H(+)
- ArgH, Argininosuccinate lyase (COG0165; EC 4.3.2.1): KFF03_RS00120 (WP_255858261.1, 465 aa)
  2-(N(omega)-L-arginino)succinate = fumarate + L-arginine

Pathway or system: Arginine biosynthesis.
